# Glycolysis / Gluconeogenesis - Streptomyces solicamelliae
KEGG pathway ssoc00010
Organism: Streptomyces solicamelliae (Prokaryotes > Bacteria > Actinomycetota > Streptomyces)
Projected from a reference pathway through KEGG orthologs, so not all of it need apply to this organism.
Class: Metabolism > Carbohydrate metabolism

Glycolysis is the process of converting glucose into pyruvate and generating small amounts of ATP (energy) and NADH (reducing power). It is a central pathway that produces important precursor metabolites: six-carbon compounds of glucose-6P and fructose-6P and three-carbon compounds of glycerone-P, glyceraldehyde-3P, glycerate-3P, phosphoenolpyruvate, and pyruvate. Acetyl-CoA, another important precursor metabolite, is produced by oxidative decarboxylation of pyruvate. When the enzyme genes of this pathway are examined in completely sequenced genomes, the reaction steps of three-carbon compounds from glycerone-P to pyruvate form a conserved core module, which is found in almost all organisms and which sometimes contains operon structures in bacterial genomes. Gluconeogenesis is a synthesis pathway of glucose from noncarbohydrate precursors. It is essentially a reversal of glycolysis with minor variations of alternative paths.

Glycolysis (Embden-Meyerhof pathway), glucose => pyruvate (module M00001, complete in this genome)
1. alpha-D-Glucose => alpha-D-Glucose 6-phosphate. ATP + alpha-D-Glucose <=> ADP + alpha-D-Glucose 6-phosphate (R01786, EC 2.7.1.2). Catalysed by glucokinase: ABZO31_02935, ABZO31_08390, ABZO31_15015, ABZO31_26980. Alternatively: Polyphosphate + alpha-D-Glucose <=> Polyphosphate + alpha-D-Glucose 6-phosphate (R02189, EC 2.7.1.63). Catalysed by polyphosphate glucokinase: ppgK (ABZO31_21670).
2. alpha-D-Glucose 6-phosphate <=> D-Fructose 6-phosphate (R13199, EC 5.3.1.9). Catalysed by glucose-6-phosphate isomerase: pgi (ABZO31_07255).
3. D-Fructose 6-phosphate => D-Fructose 1,6-bisphosphate. ATP + D-Fructose 6-phosphate <=> ADP + D-Fructose 1,6-bisphosphate (R00756, EC 2.7.1.11). Catalysed by ATP-dependent phosphofructokinase / diphosphate-dependent phosphofructokinase: ABZO31_03735, ABZO31_08355, ABZO31_23320.
4. D-Fructose 1,6-bisphosphate <=> Glycerone phosphate + D-Glyceraldehyde 3-phosphate (R01068, EC 4.1.2.13). Catalysed by fructose-bisphosphate aldolase, class II: ABZO31_15030, fbaA (ABZO31_17835).
5. Glycerone phosphate <=> D-Glyceraldehyde 3-phosphate. D-Glyceraldehyde 3-phosphate <=> Glycerone phosphate (R01015, EC 5.3.1.1). Catalysed by triosephosphate isomerase (TIM): tpiA (ABZO31_07270).
6. D-Glyceraldehyde 3-phosphate <=> 3-Phospho-D-glyceroyl phosphate. D-Glyceraldehyde 3-phosphate + Orthophosphate + NAD+ <=> 3-Phospho-D-glyceroyl phosphate + NADH + H+ (R01061, EC 1.2.1.12). Catalysed by glyceraldehyde 3-phosphate dehydrogenase (phosphorylating): ABZO31_02655, gap (ABZO31_07280).
7. 3-Phospho-D-glyceroyl phosphate <=> 3-Phospho-D-glycerate. ATP + 3-Phospho-D-glycerate <=> ADP + 3-Phospho-D-glyceroyl phosphate (R01512, EC 2.7.2.3). Catalysed by phosphoglycerate kinase: ABZO31_07275.
8. 3-Phospho-D-glycerate <=> 2-Phospho-D-glycerate. 2-Phospho-D-glycerate <=> 3-Phospho-D-glycerate (R01518, EC 5.4.2.11). Catalysed by 2,3-bisphosphoglycerate-dependent phosphoglycerate mutase: ABZO31_15215.
9. 2-Phospho-D-glycerate <=> Phosphoenolpyruvate. 2-Phospho-D-glycerate <=> Phosphoenolpyruvate + H2O (R00658, EC 4.2.1.11). Catalysed by enolase 1/2/3: eno (ABZO31_13090).
10. Phosphoenolpyruvate => Pyruvate. ATP + Pyruvate <=> ADP + Phosphoenolpyruvate (R00200, EC 2.7.1.40). Catalysed by pyruvate kinase: pyk (ABZO31_07595), pyk (ABZO31_23305).

Gluconeogenesis, oxaloacetate => fructose-6P (module M00003, complete in this genome)
1. Oxaloacetate => Phosphoenolpyruvate. GTP + Oxaloacetate <=> GDP + Phosphoenolpyruvate + CO2 (R00431, EC 4.1.1.32). Catalysed by phosphoenolpyruvate carboxykinase (GTP): ABZO31_21235. Alternatively: ITP + Oxaloacetate <=> IDP + Phosphoenolpyruvate + CO2 (R00726, EC 4.1.1.32). Catalysed by phosphoenolpyruvate carboxykinase (GTP): ABZO31_21235.
2. Phosphoenolpyruvate <=> 2-Phospho-D-glycerate. Reaction R00658 (eno), as in step 9 of module M00001.
3. 2-Phospho-D-glycerate <=> 3-Phospho-D-glycerate. Reaction R01518 (ABZO31_15215), as in step 8 of module M00001.
4. 3-Phospho-D-glycerate <=> 3-Phospho-D-glyceroyl phosphate. Reaction R01512 (ABZO31_07275), as in step 7 of module M00001.
5. 3-Phospho-D-glyceroyl phosphate <=> D-Glyceraldehyde 3-phosphate. Reaction R01061 (ABZO31_02655, gap), as in step 6 of module M00001.
6. D-Glyceraldehyde 3-phosphate <=> Glycerone phosphate. Reaction R01015 (tpiA), as in step 5 of module M00001.
7. Glycerone phosphate + D-Glyceraldehyde 3-phosphate <=> D-Fructose 1,6-bisphosphate. Reaction R01068 (ABZO31_15030, fbaA), as in step 4 of module M00001.
8. D-Fructose 1,6-bisphosphate => D-Fructose 6-phosphate. D-Fructose 1,6-bisphosphate + H2O <=> D-Fructose 6-phosphate + Orthophosphate (R00762, EC 3.1.3.11). Catalysed by fructose-1,6-bisphosphatase II: glpX (ABZO31_21635).

Pyruvate oxidation, pyruvate => acetyl-CoA (module M00307, complete in this genome)
1. Pyruvate + Thiamin diphosphate => 2-(alpha-Hydroxyethyl)thiamine diphosphate. Pyruvate + Thiamin diphosphate <=> 2-(alpha-Hydroxyethyl)thiamine diphosphate + CO2 (R00014, EC 1.2.4.1). Catalysed by pyruvate dehydrogenase E1 component: aceE (ABZO31_08680), aceE (ABZO31_09700).
2. 2-(alpha-Hydroxyethyl)thiamine diphosphate + Enzyme N6-(lipoyl)lysine <=> [Dihydrolipoyllysine-residue acetyltransferase] S-acetyldihydrolipoyllysine + Thiamin diphosphate (R03270, EC 1.2.4.1). Catalysed by pyruvate dehydrogenase E1 component: aceE.
3. [Dihydrolipoyllysine-residue acetyltransferase] S-acetyldihydrolipoyllysine <=> Acetyl-CoA + Enzyme N6-(dihydrolipoyl)lysine. Acetyl-CoA + Enzyme N6-(dihydrolipoyl)lysine <=> CoA + [Dihydrolipoyllysine-residue acetyltransferase] S-acetyldihydrolipoyllysine (R02569, EC 2.3.1.12). Catalysed by pyruvate dehydrogenase E2 component (dihydrolipoyllysine-residue acetyltransferase): sucB (ABZO31_08670).
  Alternative to steps 1-3: Pyruvate => Acetyl-CoA. Pyruvate + CoA + NAD+ <=> Acetyl-CoA + CO2 + NADH + H+ (R00209, EC 1.2.1.104). Catalysed by pyruvate dehydrogenase E1 component: aceE; dihydrolipoyl dehydrogenase: lpdA (ABZO31_08665), lpdA (ABZO31_16330); pyruvate dehydrogenase E2 component (dihydrolipoyllysine-residue acetyltransferase): sucB. Alternatively: 2 Reduced ferredoxin + Acetyl-CoA + CO2 + 2 H+ <=> 2 Oxidized ferredoxin + Pyruvate + CoA (R01196, EC 1.2.7.11). Catalysed by 2-oxoglutarate/2-oxoacid ferredoxin oxidoreductase subunit alpha: ABZO31_19360; 2-oxoglutarate/2-oxoacid ferredoxin oxidoreductase subunit beta: ABZO31_19355.
4. Enzyme N6-(dihydrolipoyl)lysine <=> Enzyme N6-(lipoyl)lysine. Enzyme N6-(dihydrolipoyl)lysine + NAD+ <=> Enzyme N6-(lipoyl)lysine + NADH + H+ (R07618, EC 1.8.1.4). Catalysed by dihydrolipoyl dehydrogenase: lpdA.

Further reactions
  alpha-D-Glucose <=> beta-D-Glucose (R01602, EC 5.1.3.3). Catalysed by aldose 1-epimerase: ABZO31_17825.
  beta-D-Glucose => beta-D-Glucose 6-phosphate. ATP + beta-D-Glucose <=> ADP + beta-D-Glucose 6-phosphate (R01600, EC 2.7.1.2). Catalysed by glucokinase: ABZO31_02935, ABZO31_08390, ABZO31_15015, ABZO31_26980.
  beta-D-Glucose => beta-D-Glucose 6-phosphate. Polyphosphate + beta-D-Glucose <=> Polyphosphate + beta-D-Glucose 6-phosphate (R02187, EC 2.7.1.63). Catalysed by polyphosphate glucokinase: ppgK.
  alpha-D-Glucose 6-phosphate <=> beta-D-Glucose 6-phosphate (R02739, EC 5.3.1.9). Catalysed by glucose-6-phosphate isomerase: pgi.
  alpha-D-Glucose 6-phosphate <=> beta-D-Fructose 6-phosphate (R02740, EC 5.3.1.9). Catalysed by glucose-6-phosphate isomerase: pgi.
  D-Fructose 6-phosphate <=> D-Fructose 1,6-bisphosphate. Diphosphate + D-Fructose 6-phosphate <=> Orthophosphate + D-Fructose 1,6-bisphosphate (R00764, EC 2.7.1.90). Catalysed by ATP-dependent phosphofructokinase / diphosphate-dependent phosphofructokinase: ABZO31_03735, ABZO31_08355, ABZO31_23320.
  Pyruvate <=> Phosphoenolpyruvate. ATP + Pyruvate + Orthophosphate <=> AMP + Phosphoenolpyruvate + Diphosphate (R00206, EC 2.7.9.1). Catalysed by pyruvate, orthophosphate dikinase: ppdK (ABZO31_10220).
  Acetyl-CoA => Acetate. ATP + Acetate + CoA <=> ADP + Acetyl-CoA + Orthophosphate (R00229, EC 6.2.1.13). Catalysed by acetate---CoA ligase (ADP-forming): ABZO31_14105.
  Acetate => Acetyl-CoA. ATP + Acetate + CoA <=> AMP + Diphosphate + Acetyl-CoA (R00235, EC 6.2.1.1). Catalysed by acetyl-CoA synthetase: acs (ABZO31_18170), ABZO31_26750.
  Acetaldehyde <=> Acetate. Acetaldehyde + NAD+ + H2O <=> Acetate + NADH + H+ (R00710, EC 1.2.1.3). Catalysed by aldehyde dehydrogenase (NAD+): ABZO31_02250, ABZO31_06065, ABZO31_09465, ABZO31_18400, ABZO31_20800.
  Acetaldehyde <=> Acetate. Acetaldehyde + NADP+ + H2O <=> Acetate + NADPH + H+ (R00711, EC 1.2.1.5, 1.2.1.-). Catalysed by aldehyde dehydrogenase (NAD(P)+): ABZO31_33660; aldehyde dehydrogenase: ABZO31_32210.
  Ethanol <=> Acetaldehyde. Ethanol + NAD+ <=> Acetaldehyde + NADH + H+ (R00754, EC 1.1.1.1). Catalysed by S-(hydroxymethyl)glutathione dehydrogenase / alcohol dehydrogenase: ABZO31_06060, ABZO31_09280, ABZO31_28855.
  D-Glucose => alpha-D-Glucose 6-phosphate. Protein N(pi)-phospho-L-histidine + D-Glucose <=> Protein histidine + alpha-D-Glucose 6-phosphate (R02738, EC 2.7.1.199). Catalysed by sugar PTS system EIIA component: ABZO31_04380.
  Salicin => Salicin 6-phosphate. Protein N(pi)-phospho-L-histidine + Salicin <=> Protein histidine + Salicin 6-phosphate (R04394, EC 2.7.1.-). Catalysed by sugar PTS system EIIA component: ABZO31_04380.
  Salicin 6-phosphate => beta-D-Glucose 6-phosphate. Salicin 6-phosphate + H2O <=> Salicyl alcohol + beta-D-Glucose 6-phosphate (R05134, EC 3.2.1.86). Catalysed by 6-phospho-beta-glucosidase: ABZO31_01445, ABZO31_11025.
  Arbutin => Arbutin 6-phosphate. Protein N(pi)-phospho-L-histidine + Arbutin <=> Protein histidine + Arbutin 6-phosphate (R05132, EC 2.7.1.-). Catalysed by sugar PTS system EIIA component: ABZO31_04380.
  Arbutin 6-phosphate => beta-D-Glucose 6-phosphate. Arbutin 6-phosphate + H2O <=> Hydroquinone + beta-D-Glucose 6-phosphate (R05133, EC 3.2.1.86). Catalysed by 6-phospho-beta-glucosidase: ABZO31_01445, ABZO31_11025.

Modules complete in this genome
  Glycolysis, core module involving three-carbon compounds (M00002)
  Gluconeogenesis, oxaloacetate => fructose-6P (M00003)
  Glycolysis (Embden-Meyerhof pathway), glucose => pyruvate (M00001)
  Pyruvate oxidation, pyruvate => acetyl-CoA (M00307)
